# Multi-process regulation > Programmed Cell Death (PCD) system > CPR5-CKI signalling pathway

Organism: Allium sativum
Source: MapMan bin assignment (PLAZA 5.0)

Multi-process regulation > Programmed Cell Death (PCD) system > CPR5-CKI signalling pathway > regulatory nucleoporin (CPR5) (2):
Asa6G00860, Asa8G04490

Identifier: 27.2.9
Parent bin: Multi-process regulation > Programmed Cell Death (PCD) system
Child terms with annotated genes: Multi-process regulation > Programmed Cell Death (PCD) system > CPR5-CKI signalling pathway > regulatory nucleoporin (CPR5) (2)
